EMBL GEMs Chryseobacterium zeae DSM 27623: Fatty acid activation
Organism: Chryseobacterium zeae DSM 27623
4 reactions and 2 genes.
The model file names no subsystems; reactions are grouped by the subsystem or pathway that their identifiers have in BiGG, VMH, KEGG or MetaCyc, so a group may be only a fragment of its pathway.

reaction | equation | compartment | EC | gene rule | PMID
FACOAL160: Fatty acid  CoA ligase  hexadecanoate | ATP + CoA + Hexadecanoate (n-C16:0) => AMP + Palmitoyl-CoA (n-C16:0CoA) + Diphosphate | cytosol | 6.2.1.3 | WP_074233804.1 or WP_074236315.1 | -
FACOAL161: Fatty acid  CoA ligase  hexadecenoate | ATP + CoA + Hexadecenoate (n-C16:1) => AMP + Hexadecenoyl-CoA (n-C16:1CoA) + Diphosphate | cytosol | - | WP_074236315.1 | -
FACOAL180: Fatty acid  CoA ligase  octadecanoate | ATP + CoA + Octadecanoate (n-C18:0) => AMP + Diphosphate + Stearoyl-CoA (n-C18:0CoA) | cytosol | 6.2.1.3 | - | -
FACOAL181: Fatty acid  CoA ligase  octadecenoate | ATP + CoA + Octadecenoate (n-C18:1) => AMP + Octadecenoyl-CoA (n-C18:1CoA) + Diphosphate | cytosol | - | WP_074236315.1 | -

Genes: WP_074233804.1, WP_074236315.1